L-tryptophan biosynthesis in Staphylococcus carnosus subsp. carnosus TM300

Class: Amino-acid biosynthesis. Proteins placed by automatic annotation (unreviewed entries).

Sub-pathway: L-tryptophan from chorismate
Step 4 of 5: indole-3-glycerol-phosphate synthase (EC 4.1.1.48). Genes: trpC (Sca_1015, B9DP51)
  1-(2-carboxyphenylamino)-1-deoxy-D-ribulose 5-phosphate + H(+) = (1S,2R)-1-C-(indol-3-yl)glycerol 3-phosphate + CO2 + H2O [RHEA:23476]
Step 5 of 5: tryptophan synthase (EC 4.2.1.20). Genes: trpB (Sca_1017, B9DP39)
  (1S,2R)-1-C-(indol-3-yl)glycerol 3-phosphate + L-serine = D-glyceraldehyde 3-phosphate + L-tryptophan + H2O [RHEA:10532]
